MapMan bin: Cell wall organisation > hemicellulose > xylan > biosynthesis > glucuronosyltransferase activities
Species: Punica granatum
Database: MapMan bin assignment (PLAZA 5.0)
Identifier: 21.2.2.1.2
Parent bin: Cell wall organisation > hemicellulose > xylan > biosynthesis
Child terms with annotated genes: Cell wall organisation > hemicellulose > xylan > biosynthesis > glucuronosyltransferase activities > glucuronosyltransferase (GUX) (6); Cell wall organisation > hemicellulose > xylan > biosynthesis > glucuronosyltransferase activities > glucuronoxylan glucuronosyltransferase (IRX7) (2)

Cell wall organisation > hemicellulose > xylan > biosynthesis > glucuronosyltransferase activities > glucuronosyltransferase (GUX) (6):
PGR002G0005 PGR042G1659 PGR044G2138 PGR083G0735 PGR083G2309 PGR102G2232

Cell wall organisation > hemicellulose > xylan > biosynthesis > glucuronosyltransferase activities > glucuronoxylan glucuronosyltransferase (IRX7) (2):
- PGR102G1578
- PGR119G1950
